# Protein modification > phosphorylation > CMGC protein kinase superfamily > protein kinase (MAPK)

Organism: Chlamydomonas reinhardtii
Source: MapMan bin assignment (PLAZA 5.0)

Genes assigned to this bin (6):
- CHLRE_13g607300v5 (uncharacterized protein)
- CHLRE_12g508900v5 (uncharacterized protein)
- CHLRE_01g010000v5 (uncharacterized protein)
- CHLRE_08g385050v5 (uncharacterized protein)
- CHLRE_12g509000v5 (uncharacterized protein)
- CHLRE_17g745447v5 (uncharacterized protein)

Identifier: 18.4.3.6
Parent bin: Protein modification > phosphorylation > CMGC protein kinase superfamily
